Pathway: Xylene degradation - Hafnia paralvei
KEGG pathway hpar00622
Organism: Hafnia paralvei (Prokaryotes > Bacteria > Enterobacteria > Hafnia)
Genes are placed on KEGG's reference pathway by orthology. The organism may not use every step.
Only part of this genome's gene assignments is listed here.
Class: Metabolism > Xenobiotics biodegradation and metabolism

## Reactions
* 2-Hydroxy-5-methyl-cis,cis-muconate <=> 2-Oxo-5-methyl-cis-muconate (R05389, EC 5.3.2.6). Catalysed by 4-oxalocrotonate tautomerase: AL518_05610.
